Multi-process regulation > pyrophosphate homeostasis > plastidial pyrophosphatase
Zostera marina, MapMan bin assignment (PLAZA 5.0)

Identifier: 27.6.2
Parent bin: Multi-process regulation > pyrophosphate homeostasis

Genes assigned to this bin (1):
- Zosma05g14940
